Vesicle trafficking > ER export trafficking > protein cargo receptor activities > membrane protein cargo receptor (CNIH)
Brassica napus, MapMan bin assignment (PLAZA 5.0)

Identifier: 22.1.2.2
Parent bin: Vesicle trafficking > ER export trafficking > protein cargo receptor activities

Genes assigned to this bin (14):
A09p63870, A06p09220, C08p47410, C05p55550, A03p68260, A08p32850, C08p15410, A09p15880, A05p37120, A02p25880, C09p19110, C01p53120, C05p10790, C02p41220
